Secondary metabolism > terpenoids > carotenoid biosynthesis > xanthophylls > zeaxanthin epoxidase (ZEP)
Magnolia biondii, MapMan bin assignment (PLAZA 5.0)

Identifier: 9.1.6.2.3
Parent bin: Secondary metabolism > terpenoids > carotenoid biosynthesis > xanthophylls

Genes assigned to this bin (2):
- MBI01_g33890_MAGBIO
- MBI03_g13473_MAGBIO
